DNA replication in Longimicrobium terrae

Class: Genetic information processing. Proteins placed by automatic annotation (unreviewed entries).

Member: ribonucleoside-diphosphate reductase (EC 1.17.4.1). Genes: HNQ61_004013 (A0A841H2M8), HNQ61_004014 (A0A841H318), HNQ61_004837 (A0A841H555)
  a 2'-deoxyribonucleoside 5'-diphosphate + [thioredoxin]-disulfide + H2O = a ribonucleoside 5'-diphosphate + [thioredoxin]-dithiol [RHEA:23252]
